A KEGG organism pathway
Organism: Iamia majanohamensis (Prokaryotes > Bacteria > Actinomycetota > Iamia)
Projected from a reference pathway through KEGG orthologs, so not all of it need apply to this organism.

[Genes]
  PO878_09895: chorismate-binding protein [K01657; EC 4.1.3.27]
  PO878_09235: 3-deoxy-7-phosphoheptulonate synthase class II [K01626; EC 2.5.1.54]
  PO878_00270: response regulator [K07667]
  PO878_20105: glutamate decarboxylase [K01580; EC 4.1.1.15]
  PO878_02285: branched-chain amino acid ABC transporter permease [K01997]
  PO878_03580: branched-chain amino acid ABC transporter permease [K01998]
  PO878_02275: ABC transporter ATP-binding protein [K01995]
  PO878_03575: ABC transporter ATP-binding protein [K01995]
  PO878_04960: ABC transporter ATP-binding protein [K01995]
  PO878_16715: ABC transporter ATP-binding protein [K01995]
  PO878_16765: ABC transporter ATP-binding protein [K01995]
  PO878_02280: ABC transporter ATP-binding protein [K01996]
  PO878_03570: ABC transporter ATP-binding protein [K01996]
  PO878_03700: ATP-binding cassette domain-containing protein [K01996]
  PO878_16710: ABC transporter ATP-binding protein [K01996]
  PO878_16760: ABC transporter ATP-binding protein [K01996]
  PO878_16475: acyl-CoA synthetase [K01897; EC 6.2.1.3]
  PO878_19885: AMP-binding protein [K01897; EC 6.2.1.3]
  PO878_03425: Crp/Fnr family transcriptional regulator [K10914]
  ribD (PO878_11585): bifunctional diaminohydroxyphosphoribosylaminopyrimidine deaminase/5-amino-6-(5-phosphoribosylamino)uracil reductase RibD [K11752; EC 3.5.4.26, 1.1.1.193]
  PO878_11190: ABC transporter ATP-binding protein [K02031]
  PO878_11195: ATP-binding cassette domain-containing protein [K02032]
  secE (PO878_19540): preprotein translocase subunit SecE [K03073]
  secG (PO878_10175): preprotein translocase subunit SecG [K03075]
  secY (PO878_19355): preprotein translocase subunit SecY [K03076]
  secA (PO878_13795): preprotein translocase subunit SecA [K03070; EC 7.4.2.8]
  ftsY (PO878_13205): signal recognition particle-docking protein FtsY [K03110]
  ffh (PO878_13195): signal recognition particle protein [K03106; EC 3.6.5.4]

The pathway described above: Quorum sensing - Iamia majanohamensis
KEGG pathway ima02024
Class: Cellular Processes > Cellular community - prokaryotes
